Galactosylcyclitol biosynthesis

Organism: Arachis ipaensis
Source: Plant Reactome R-AIP-1119341; GO: carbohydrate derivative biosynthetic process (GO:1901137)

Inferred computationally, by protein orthology, from the curated rice pathway; names of forms and residue numbers follow that pathway's proteins.

Part of: Secondary metabolism

Steps (the source gives no order):

1. D-ononitol+galactinol->D-galactosylononitol+myo-inositol
Equation: D-ononitol + galactinol => D-galactosylononitol + myo-inositol
Location: cytosol
Where:
  galactinol = alpha-D-galactosyl-(1->3)-1D-myo-inositol

2. D-pinitol+galactinol->galactopinitol A+myo-inositol
Equation: D-pinitol + galactinol => galactopinitol A + myo-inositol
Location: cytosol
Enzyme or catalyst: galactosyltransferase family, hexosyltransferase activity (EC 2.4.1)
Where:
  galactosyltransferase family = any of Araip.86PU8, Homologues of galactosyltransferase (LOC_OS02G35870.1), Homologues of galactosyltransferase family protein (LOC_OS12G41956.1)
  Homologues of galactosyltransferase (LOC_OS02G35870.1) = any of Araip.SY40D, Araip.AP70G
  Homologues of galactosyltransferase family protein (LOC_OS12G41956.1) = any of Araip.106SN, Araip.9D3W1

Participating genes (5): Araip.106SN, Araip.86PU8, Araip.9D3W1, Araip.AP70G, Araip.SY40D